# Redox homeostasis > thiol-based redox regulation > peroxiredoxin activities > atypical 2-Cys peroxiredoxin (PrxQ)

Organism: Lotus japonicus
Source: MapMan bin assignment (MapMan store resource 543)

Genes assigned to this bin (1):
- lotjagi4g1v0321000

Identifier: 10.4.2.2
Parent bin: Redox homeostasis > thiol-based redox regulation > peroxiredoxin activities
